DTTP biosynthesis in Herbinix hemicellulosilytica

Class: Pyrimidine metabolism. Proteins placed by automatic annotation (unreviewed entries).

Member: thymidylate synthase (EC 2.1.1.45). Genes: thyA (HHT355_1868, A0A0H5SXJ3)
  dUMP + (6R)-5,10-methylene-5,6,7,8-tetrahydrofolate = 7,8-dihydrofolate + dTMP [RHEA:12104]
